Carbohydrate-active enzymes of one genome, by CAZy family (locus or protein name [GenBank protein]).
Glycoside Hydrolases (GH) in 9 proteins; GlycosylTransferases (GT) in 32 proteins; Carbohydrate Esterases (CE) in 2 proteins; Carbohydrate-Binding Modules (CBM) in 4 proteins

GH3 (1): NCTC11394_00035 (NagZ) [VEB21508.1]
GH19 (1): NCTC11394_01404 [VEB24003.1]
GH23 (2): NCTC11394_00172 (SlT) [VEB21676.1]; NCTC11394_00244 (EmtA) [VEB21815.1]
GH77 (1): NCTC11394_01481 (MalQ) [VEB24156.1]
GH102 (1): NCTC11394_00951 (MltA) [VEB23170.1]
GHnc (1): NCTC11394_00579 (YceG) [VEB22459.1]
GT2 (5): NCTC11394_01122 [VEB23468.1]; NCTC11394_00361 (LgtF) [VEB22064.1]; NCTC11394_00133 (HyaD) [VEB21603.1]; NCTC11394_00132 [VEB21602.1]; NCTC11394_01121 [VEB23466.1]
GT4 (2): NCTC11394_00491 (Orf3) [VEB22284.1]; NCTC11394_01119 (TagE) [VEB23462.1]
GT5 (1): NCTC11394_01477 (GlgA) [VEB24148.1]
GT8 (1): NCTC11394_00800 (LgtC) [VEB22882.1]
GT9 (3): NCTC11394_01746 (RfaF) [VEB24675.1]; NCTC11394_00518 (WaaQ) [VEB22338.1]; NCTC11394_00797 (RfaQ) [VEB22876.1]
GT19 (1): NCTC11394_01790 (LpxB) [VEB24763.1]
GT25 (5): NCTC11394_00492 (Lex1_2) (fragment) [VEB22286.1]; NCTC11394_00489 (Lic2A) [VEB22280.1]; NCTC11394_01120 [VEB23464.1]; NCTC11394_00251 (Lex1_1) [VEB21829.1]; NCTC11394_00238 (LpsA) [VEB21809.1]
GT28 (1): NCTC11394_01715 (MurG) [VEB24612.1]
GT30 (1): NCTC11394_00362 (WaaA) [VEB22066.1]
GT32 (1): NCTC11394_01827 (Bcs4') [VEB24835.1]
GT35 (1): NCTC11394_01476 (GlgP) [VEB24146.1]
GT42 (1): NCTC11394_00705 [VEB22703.1]
GT51 (3): NCTC11394_01095 (MrcB) [VEB23416.1]; NCTC11394_00618 (MrcA) [VEB22534.1]; NCTC11394_00170 (PbpD) (fragment) [VEB21672.1]
GT52 (1): NCTC11394_01118 (LsT) [VEB23460.1]
GT100 (1): NCTC11394_00130 (SiaA) [VEB21600.1]
GT107+GT107 (1): NCTC11394_01828 (Hcsa') [VEB24837.1]
GT119 (2): NCTC11394_01716 (FtsW) [VEB24614.1]; NCTC11394_01039 (MrdB) [VEB23317.1]
GT121 (1): NCTC11394_00127 (RfaL) [VEB21597.1]
CE9 (1): NCTC11394_00928 (NagA) [VEB23134.1]
CE11 (1): NCTC11394_01709 (LpxC) [VEB24600.1]
CBM48+GH13 (2): NCTC11394_01479 (GlgX) [VEB24152.1]; NCTC11394_01480 (GlgB) [VEB24154.1]
CBM50 (1): NCTC11394_00308 (NlpD) [VEB21958.1]
CBM50+CBM50 (1): NCTC11394_01012 (AmiB) [VEB23265.1]

Together, these records describe Haemophilus influenzae NCTC11394.